Organism: Chenopodium quinoa
Source: MapMan bin assignment (MapMan store resource 546)

SP family (71):
aur62000850-ra, aur62000852-ra, aur62000854-ra, aur62001738-ra, aur62002058-ra, aur62002231-ra, aur62002277-ra, aur62002278-ra, aur62003175-ra, aur62003727-ra, aur62004060-ra, aur62005119-ra, aur62005123-ra, aur62005124-ra, aur62005125-ra, aur62007574-ra, aur62007993-ra, aur62010178-ra, aur62010436-ra, aur62010655-ra, aur62010931-ra, aur62010956-ra, aur62010988-ra, aur62011351-ra, aur62011672-ra,
aur62012483-ra, aur62012816-ra, aur62013179-ra, aur62014712-ra, aur62014782-ra, aur62015442-ra, aur62016495-ra, aur62016573-ra, aur62016711-ra, aur62016787-ra, aur62016970-ra, aur62017295-ra, aur62017721-ra, aur62018097-ra, aur62020038-ra, aur62021322-ra, aur62021443-ra, aur62021463-ra, aur62021499-ra, aur62021837-ra, aur62023288-ra, aur62024104-ra, aur62024437-ra, aur62026029-ra, aur62027749-ra,
aur62028172-ra, aur62032250-ra, aur62032958-ra, aur62033239-ra, aur62034577-ra, aur62034583-ra, aur62034592-ra, aur62035161-ra, aur62035162-ra, aur62036677-ra, aur62036687-ra, aur62036688-ra, aur62037334-ra, aur62038103-ra, aur62038631-ra, aur62038815-ra, aur62041440-ra, aur62042018-ra, aur62042734-ra, aur62043764-ra, aur62043934-ra

Nitrate transporter (16):
aur62000316-ra, aur62000317-ra, aur62000318-ra, aur62001493-ra, aur62001495-ra, aur62001496-ra, aur62003509-ra, aur62005427-ra, aur62006661-ra, aur62006662-ra, aur62006663-ra, aur62009874-ra, aur62009875-ra, aur62009877-ra, aur62014088-ra, aur62017820-ra

N-acetylglucosamine transporter (2):
aur62028110-ra, aur62005954-ra

Organic anion transporter (2):
aur62027068-ra, aur62030909-ra

Iron-regulated metal cation transporter (4):
aur62000385-ra, aur62006302-ra, aur62006741-ra, aur62026347-ra

ATP:ADP antiporter (2):
aur62011592-ra, aur62016406-ra

Molybdate anion transporter (6):
aur62003972-ra, aur62007041-ra, aur62019905-ra, aur62032542-ra, aur62035572-ra, aur62040273-ra

Anion transporter (41):
aur62021759-ra aur62016587-ra aur62011500-ra aur62040803-ra aur62009717-ra aur62021760-ra aur62008338-ra aur62014954-ra aur62013055-ra aur62027293-ra aur62016316-ra aur62011233-ra aur62021757-ra aur62027325-ra aur62021762-ra aur62044265-ra aur62031465-ra aur62008339-ra aur62021761-ra aur62036229-ra aur62006678-ra aur62007393-ra aur62020000-ra aur62021758-ra aur62008341-ra
aur62010063-ra aur62016314-ra aur62019696-ra aur62029181-ra aur62011469-ra aur62008336-ra aur62008337-ra aur62036855-ra aur62029402-ra aur62011498-ra aur62007443-ra aur62007407-ra aur62003442-ra aur62021067-ra aur62011499-ra aur62039575-ra

Transporter (8):
aur62002015-ra, aur62002016-ra, aur62003201-ra, aur62003786-ra, aur62003787-ra, aur62008018-ra, aur62018909-ra, aur62027739-ra

DHA-1 family (15):
aur62014014-ra aur62032823-ra aur62017305-ra aur62010664-ra aur62012995-ra aur62007760-ra aur62041280-ra aur62010006-ra aur62020967-ra aur62004283-ra aur62033374-ra aur62002955-ra aur62018452-ra aur62005359-ra aur62034113-ra

OCT family (21):
aur62001308-ra aur62007462-ra aur62014971-ra aur62015184-ra aur62015195-ra aur62017654-ra aur62017657-ra aur62019597-ra aur62019600-ra aur62019601-ra aur62019711-ra aur62025690-ra aur62029265-ra aur62029266-ra aur62034194-ra aur62037566-ra aur62037575-ra aur62037981-ra aur62039921-ra aur62041145-ra aur62044731-ra

Sugar transporter (9):
aur62004665-ra, aur62004666-ra, aur62004667-ra, aur62005747-ra, aur62023582-ra, aur62023585-ra, aur62028811-ra, aur62033824-ra, aur62035757-ra

Small transporter (17):
aur62009010-ra, aur62015737-ra, aur62020474-ra, aur62023292-ra, aur62024792-ra, aur62024796-ra, aur62026825-ra, aur62032071-ra, aur62032426-ra, aur62032428-ra, aur62032676-ra, aur62033004-ra, aur62033674-ra, aur62034067-ra, aur62034714-ra, aur62035365-ra, aur62035884-ra

Phosphate transporter (33):
aur62002123-ra, aur62002124-ra, aur62002126-ra, aur62002127-ra, aur62002128-ra, aur62002129-ra, aur62002130-ra, aur62002131-ra, aur62011877-ra, aur62015263-ra, aur62015579-ra, aur62015580-ra, aur62015581-ra, aur62015582-ra, aur62015583-ra, aur62015584-ra, aur62018064-ra, aur62018065-ra, aur62024099-ra, aur62024720-ra, aur62027991-ra, aur62027993-ra, aur62028242-ra, aur62028243-ra, aur62028244-ra,
aur62028245-ra, aur62028246-ra, aur62028247-ra, aur62028248-ra, aur62034833-ra, aur62035167-ra, aur62044589-ra, aur62044590-ra

Phosphate transporter (14):
aur62001675-ra, aur62001698-ra, aur62004369-ra, aur62005435-ra, aur62010490-ra, aur62013262-ra, aur62015047-ra, aur62017506-ra, aur62020084-ra, aur62020105-ra, aur62022578-ra, aur62025970-ra, aur62030402-ra, aur62041361-ra

Organic phosphate/glycerol-3-phosphate permease (6):
aur62002203-ra, aur62007151-ra, aur62011248-ra, aur62015499-ra, aur62018860-ra, aur62041456-ra

Anion transporter (116):
aur62000995-ra, aur62001210-ra, aur62001662-ra, aur62002174-ra, aur62002175-ra, aur62002882-ra, aur62002883-ra, aur62003482-ra, aur62003483-ra, aur62004191-ra, aur62004595-ra, aur62004605-ra, aur62004606-ra, aur62004607-ra, aur62004608-ra, aur62004966-ra, aur62005718-ra, aur62007260-ra, aur62007333-ra, aur62007334-ra, aur62007491-ra, aur62007492-ra, aur62008348-ra, aur62008349-ra, aur62008354-ra,
aur62008428-ra, aur62009300-ra, aur62009301-ra, aur62011123-ra, aur62011682-ra, aur62012154-ra, aur62012158-ra, aur62012159-ra, aur62012160-ra, aur62012161-ra, aur62012214-ra, aur62012341-ra, aur62012676-ra, aur62012790-ra, aur62012791-ra, aur62012793-ra, aur62013368-ra, aur62013653-ra, aur62013654-ra, aur62013812-ra, aur62015081-ra, aur62015534-ra, aur62015535-ra, aur62016507-ra, aur62017791-ra,
aur62017792-ra, aur62018388-ra, aur62018738-ra, aur62020117-ra, aur62020666-ra, aur62020801-ra, aur62020802-ra, aur62020803-ra, aur62020804-ra, aur62021665-ra, aur62021742-ra, aur62021743-ra, aur62021748-ra, aur62021749-ra, aur62021861-ra, aur62021862-ra, aur62021863-ra, aur62021980-ra, aur62022119-ra, aur62022653-ra, aur62022655-ra, aur62022793-ra, aur62022794-ra, aur62022795-ra, aur62022796-ra,
aur62022847-ra, aur62022986-ra, aur62023343-ra, aur62023344-ra, aur62023539-ra, aur62023550-ra, aur62023566-ra, aur62023567-ra, aur62024909-ra, aur62026257-ra, aur62026271-ra, aur62026450-ra, aur62026460-ra, aur62026864-ra, aur62027902-ra, aur62027905-ra, aur62027907-ra, aur62028066-ra, aur62028838-ra, aur62030274-ra, aur62030365-ra, aur62030633-ra, aur62030740-ra, aur62032452-ra, aur62032653-ra,
aur62035246-ra, aur62036378-ra, aur62039945-ra, aur62039946-ra, aur62040848-ra, aur62041715-ra, aur62041716-ra, aur62042637-ra, aur62043885-ra, aur62044503-ra, aur62044504-ra, aur62044521-ra, aur62044522-ra, aur62044561-ra, aur62044597-ra, aur62044598-ra

MapMan bin: Solute transport > carrier-mediated transport > MFS superfamily
Identifier: 24.2.2
Parent bin: Solute transport > carrier-mediated transport
Child terms with annotated genes: Solute transport > carrier-mediated transport > MFS superfamily > SP family (71); Solute transport > carrier-mediated transport > MFS superfamily > nitrate transporter (NRT2) (16); Solute transport > carrier-mediated transport > MFS superfamily > N-acetylglucosamine transporter (NGT) (2); Solute transport > carrier-mediated transport > MFS superfamily > organic anion transporter (OATP) (2); Solute transport > carrier-mediated transport > MFS superfamily > iron-regulated metal cation transporter (FPN) (4); Solute transport > carrier-mediated transport > MFS superfamily > ATP:ADP antiporter (NTT) (2); Solute transport > carrier-mediated transport > MFS superfamily > molybdate anion transporter (MOT2) (6); Solute transport > carrier-mediated transport > MFS superfamily > anion transporter (Fabaceae-N70) (41); Solute transport > carrier-mediated transport > MFS superfamily > solute transporter (UNE2) (8); Solute transport > carrier-mediated transport > MFS superfamily > DHA-1 family (15); Solute transport > carrier-mediated transport > MFS superfamily > OCT family (21); Solute transport > carrier-mediated transport > MFS superfamily > sugar transporter (SUT/SUC) (9); Solute transport > carrier-mediated transport > MFS superfamily > small solute transporter (BT1) (17); Solute transport > carrier-mediated transport > MFS superfamily > phosphate transporter (PHT1) (33); Solute transport > carrier-mediated transport > MFS superfamily > phosphate transporter (PHT4) (14); Solute transport > carrier-mediated transport > MFS superfamily > organic phosphate/glycerol-3-phosphate permease (G3P) (6); Solute transport > carrier-mediated transport > MFS superfamily > anion transporter (NRT1/PTR) (116)
